Pathway: Styrene degradation - Paracoccus alcaliphilus
KEGG pathway palp00643
Organism: Paracoccus alcaliphilus (Prokaryotes > Bacteria > Alphaproteobacteria > Paracoccus)
Derived from the reference map by orthology, which does not show that the pathway is active here.
Class: Metabolism > Xenobiotics biodegradation and metabolism

Reactions:
Lactoyl-CoA => (S)-Lactate. Lactoyl-CoA + Acetate <=> (S)-Lactate + Acetyl-CoA (R05508, EC 2.8.3.1). Catalysed by propionate CoA-transferase: JHW40_08390.
3-Vinylcatechol => 2-Hydroxy-6-oxoocta-2,4,7-trienoate. 3-Vinylcatechol + Oxygen <=> 2-Hydroxy-6-oxoocta-2,4,7-trienoate (R05404, EC 1.13.11.2). Catalysed by catechol 2,3-dioxygenase: JHW40_04875.
